Organism: Brachypodius melanocephalos. Proteins placed by automatic annotation (unreviewed entries).

Member: L-serine-phosphatidylethanolamine phosphatidyltransferase (EC 2.7.8.29). Genes: Ptdss1_1 (BRAATR_R08241, A0A7K7MG59)
  a 1,2-diacyl-sn-glycero-3-phosphoethanolamine + L-serine = a 1,2-diacyl-sn-glycero-3-phospho-L-serine + ethanolamine [RHEA:27606]
  1-octadecanoyl-2-(9Z-octadecenoyl)-sn-glycero-3-phosphoethanolamine + L-serine = 1-octadecanoyl-2-(9Z-octadecenoyl)-sn-glycero-3-phospho-L-serine + ethanolamine [RHEA:40795]
  1-(1Z-octadecenyl)-2-(4Z,7Z,10Z,13Z,16Z,19Z-docosahexaenoyl)-sn-glycero-3-phosphoethanolamine + L-serine = 1-(1Z-octadecenyl)-2-(4Z,7Z,10Z,13Z,16Z,19Z-docosahexaenoyl)-sn-glycero-3-phospho-L-serine + ethanolamine [RHEA:41496]
  1-octadecanoyl-2-(4Z,7Z,10Z,13Z,16Z,19Z-docosahexaenoyl)-sn-glycero-3-phosphoethanolamine + L-serine = 1-octadecanoyl-2-(4Z,7Z,10Z,13Z,16Z,19Z-docosahexaenoyl)-sn-glycero-3-phosphoserine + ethanolamine [RHEA:41492]
  1-(1Z-octadecenyl)-2-(9Z-octadecenoyl)-sn-glycero-3-phosphoethanolamine + L-serine = 1-(1Z-octadecenyl)-2-(9Z-octadecenoyl)-sn-glycero-3-phospho-L-serine + ethanolamine [RHEA:41600]
  1-hexadecanoyl-2-(4Z,7Z,10Z,13Z,16Z,19Z-docosahexaenoyl)-sn-glycero-3-phosphoethanolamine + L-serine = 1-hexadecanoyl-2-(4Z,7Z,10Z,13Z,16Z,19Z-docosahexaenoyl)-sn-glycero-3-phosphoserine + ethanolamine [RHEA:41488]
  1-octadecanoyl-2-(5Z,8Z,11Z,14Z)-eicosatetraenoyl-sn-glycero-3-phosphoethanolamine + L-serine = 1-octadecanoyl-2-(5Z,8Z,11Z,14Z)-eicosatetraenoyl-sn-glycero-3-phosphoserine + ethanolamine [RHEA:41500]
  1-hexadecanoyl-2-(9Z-octadecenoyl)-sn-glycero-3-phosphoethanolamine + L-serine = 1-hexadecanoyl-2-(9Z-octadecenoyl)-sn-glycero-3-phospho-L-serine + ethanolamine [RHEA:41484]
  1-(1Z-octadecenyl)-2-(5Z,8Z,11Z,14Z- eicosatetraenoyl)-sn-glycero-3-phosphoethanolamine + L-serine = 1-(1Z-octadecenyl)-2-(5Z,8Z,11Z,14Z-eicosatetraenoyl)-sn-glycero-3-phospho-L-serine + ethanolamine [RHEA:41604]
Member: L-serine-phosphatidylethanolamine phosphatidyltransferase (EC 2.7.8.29). Genes: Ptdss1_0 (BRAATR_R07472, A0A7K7M980)
  a 1,2-diacyl-sn-glycero-3-phosphoethanolamine + L-serine = a 1,2-diacyl-sn-glycero-3-phospho-L-serine + ethanolamine [RHEA:27606]
  a 1,2-diacyl-sn-glycero-3-phosphocholine + L-serine = a 1,2-diacyl-sn-glycero-3-phospho-L-serine + choline [RHEA:45088]

Pathway: phosphatidylserine biosynthesis (phospholipid metabolism) in Brachypodius melanocephalos.
